Novobiocin biosynthesis in Nasonia vitripennis
Subsystem of Path2Models BMID000000141011, a genome-scale metabolic model of Nasonia vitripennis. It holds 1 reaction and 3 genes.
The model assigns no subsystems; reactions are grouped by the KEGG pathway of their KEGG reaction, so a group may be only a fragment of its pathway. Arrows are two-way because the pipeline did not curate directions.

reaction | equation | compartment | EC | gene rule | PMID
MNXR32524_i: L-tyrosine:2-oxoglutarate aminotransferase | 2-oxoglutarate + L-tyrosine zwitterion <-> 3-(4-hydroxyphenyl)pyruvate + L-glutamate | intracellular | 2.6.1.1, 2.6.1.5, 2.6.1.57, 2.6.1.9 | Tat or Got1 or Got2 | -